Cytoskeleton organisation > microfilament network > actin polymerisation
Saccharum spontaneum, MapMan bin assignment (PLAZA 5.0)

Identifier: 20.2.2
Parent bin: Cytoskeleton organisation > microfilament network
Child terms with annotated genes: Cytoskeleton organisation > microfilament network > actin polymerisation > Arp2/3 actin polymerization initiation complex (34); Cytoskeleton organisation > microfilament network > actin polymerisation > SCAR/WAVE ARP2/3-activating complex (23); Cytoskeleton organisation > microfilament network > actin polymerisation > profilin actin nucleation protein (9); Cytoskeleton organisation > microfilament network > actin polymerisation > fimbrin actin-crosslinking factor (9); Cytoskeleton organisation > microfilament network > actin polymerisation > villin actin-crosslinking factor (21); Cytoskeleton organisation > microfilament network > actin polymerisation > formin actin filament elongation factor activities (55); Cytoskeleton organisation > microfilament network > actin polymerisation > actin capping protein heterodimer (6); Cytoskeleton organisation > microfilament network > actin polymerisation > actin-depolymerizing factor (ADF) (33)

Cytoskeleton organisation > microfilament network > actin polymerisation > Arp2/3 actin polymerization initiation complex (34):
- Sspon.01G0053920-1C
- Sspon.01G0053920-2D
- Sspon.01G0063270-1D
- Sspon.01G0063270-1P
- Sspon.01G0063270-2P
- Sspon.01G0063270-3P
- Sspon.02G0019460-1A
- Sspon.02G0041730-1B
- Sspon.02G0041730-2D
- Sspon.02G0046330-1C
- Sspon.02G0046330-2D
- Sspon.02G0046350-1C
- Sspon.04G0009000-1A
- Sspon.04G0009000-2B
- Sspon.04G0009000-3C
- Sspon.04G0009000-4D
- Sspon.04G0014540-1A
- Sspon.04G0014540-2B
- Sspon.04G0014540-3C
- Sspon.04G0014540-4D
- Sspon.04G0030700-1C
- Sspon.04G0030700-2D
- Sspon.04G0030720-1C
- Sspon.04G0030720-2D
- Sspon.05G0024610-1B
- Sspon.05G0024610-2C
- Sspon.05G0024610-3D
- Sspon.06G0012190-1A
- Sspon.06G0012190-2B
- Sspon.06G0012190-3C
- Sspon.06G0012190-4D
- Sspon.06G0015620-1A
- Sspon.06G0015620-2B
- Sspon.06G0015620-3D

Cytoskeleton organisation > microfilament network > actin polymerisation > SCAR/WAVE ARP2/3-activating complex (23):
Sspon.07G0001100-2B Sspon.04G0021500-1P Sspon.03G0025140-1A Sspon.03G0033400-1B Sspon.07G0001100-1A Sspon.01G0038680-2D Sspon.01G0038680-1B Sspon.03G0006040-1A Sspon.03G0011030-3C Sspon.03G0011030-4D Sspon.03G0006040-2D Sspon.07G0017190-1A Sspon.03G0011030-1A Sspon.03G0011030-2B Sspon.03G0025140-2B Sspon.01G0048200-1B Sspon.07G0017190-2B Sspon.01G0002550-2D BRICK1 Sspon.04G0021480-1B Sspon.03G0025140-3D Sspon.07G0017190-4D Sspon.07G0001100-3C

Cytoskeleton organisation > microfilament network > actin polymerisation > profilin actin nucleation protein (9):
- Sspon.03G0006840-1A
- Sspon.03G0006840-2B
- Sspon.03G0006840-3C
- Sspon.03G0006850-3D
- Sspon.07G0030350-1C
- Sspon.08G0014800-1A
- Sspon.08G0014800-1P
- Sspon.08G0014800-2B
- Sspon.08G0014800-3D

Cytoskeleton organisation > microfilament network > actin polymerisation > fimbrin actin-crosslinking factor (9):
- Sspon.07G0010510-1A
- Sspon.04G0022910-2D
- Sspon.04G0009460-2B
- Sspon.04G0009460-4D
- Sspon.04G0009460-1P
- Sspon.04G0022910-1B
- Sspon.04G0009460-3C
- Sspon.04G0009460-1A
- Sspon.03G0042280-1C

Cytoskeleton organisation > microfilament network > actin polymerisation > villin actin-crosslinking factor (21):
- Sspon.02G0006260-1A
- Sspon.07G0012760-4D
- Sspon.07G0012760-2B
- Sspon.03G0038820-1C
- Sspon.01G0052990-1P
- Sspon.07G0012760-1A
- Sspon.08G0004460-3C
- Sspon.02G0006260-2D
- Sspon.08G0004460-1A
- Sspon.03G0027920-1B
- Sspon.03G0026510-1P
- Sspon.08G0004460-2B
- Sspon.03G0026510-1B
- Sspon.07G0012760-3C
- Sspon.07G0026130-1B
- Sspon.03G0027920-2D
- Sspon.03G0026510-2D
- Sspon.01G0052990-2D
- Sspon.01G0052990-1C
- Sspon.01G0052950-1C
- Sspon.08G0004520-1A

Cytoskeleton organisation > microfilament network > actin polymerisation > formin actin filament elongation factor activities (55):
- Sspon.01G0005750-1A
- Sspon.01G0005750-1P
- Sspon.01G0005750-2B
- Sspon.01G0005750-3D
- Sspon.01G0020830-1A
- Sspon.01G0020830-2C
- Sspon.01G0044330-1B
- Sspon.01G0044330-2D
- Sspon.02G0004170-1A
- Sspon.02G0004170-2C
- Sspon.02G0010050-1A
- Sspon.02G0010050-1P
- Sspon.02G0010050-1T
- Sspon.02G0029480-1A
- Sspon.02G0029490-1A
- Sspon.02G0034410-1B
- Sspon.02G0034410-2C
- Sspon.02G0035200-1B
- Sspon.02G0035200-1P
- Sspon.02G0035200-2C
- Sspon.02G0035200-3D
- Sspon.03G0028780-1B
- Sspon.03G0028780-2C
- Sspon.03G0028780-3D
- Sspon.04G0001620-1A
- Sspon.04G0001620-1P
- Sspon.04G0001620-3D
- Sspon.04G0003870-4D
- Sspon.04G0003890-1A
- Sspon.04G0017780-1A
- Sspon.04G0017780-1T
- Sspon.04G0017780-2B
- Sspon.04G0017780-3C
- Sspon.04G0017780-4D
- Sspon.04G0022030-1B
- Sspon.04G0022030-2C
- Sspon.05G0009840-1A
- Sspon.05G0009840-2B
- Sspon.05G0009840-3C
- Sspon.05G0009840-4D
- Sspon.05G0015460-1A
- Sspon.05G0015460-2B
- Sspon.05G0015460-3D
- Sspon.06G0005350-1A
- Sspon.06G0005350-2C
- Sspon.06G0005350-3D
- Sspon.06G0021630-1B
- Sspon.06G0021630-2C
- Sspon.06G0021630-3D
- Sspon.06G0028960-1C
- Sspon.06G0029250-2D
- Sspon.07G0016330-1A
- Sspon.07G0016330-1P
- Sspon.07G0016330-2B
- Sspon.07G0016330-3C

Cytoskeleton organisation > microfilament network > actin polymerisation > actin capping protein heterodimer (6):
- Sspon.01G0039920-1B
- Sspon.01G0039920-2C
- Sspon.02G0001250-1A
- Sspon.02G0001250-2D
- Sspon.02G0046530-1C
- Sspon.02G0046530-2D

Cytoskeleton organisation > microfilament network > actin polymerisation > actin-depolymerizing factor (ADF) (33):
- Sspon.01G0029430-2C
- Sspon.01G0031270-1A
- Sspon.01G0037090-1B
- Sspon.01G0031270-3D
- Sspon.01G0037090-3D
- Sspon.01G0031280-1A
- Sspon.01G0029430-3D
- Sspon.07G0027190-1B
- Sspon.01G0029430-1P
- Sspon.01G0031270-2B
- Sspon.01G0014470-4D
- Sspon.04G0023830-3D
- Sspon.02G0035780-2D
- Sspon.01G0031280-2B
- Sspon.07G0033460-1C
- Sspon.07G0033460-2D
- Sspon.01G0014470-1A
- Sspon.01G0031280-1P
- Sspon.01G0031280-3D
- Sspon.07G0015420-1A
- Sspon.01G0029430-2P
- Sspon.04G0023830-2C
- Sspon.01G0014470-3C
- Sspon.01G0052090-1P
- Sspon.04G0023830-1B
- Sspon.01G0014470-2B
- Sspon.01G0029430-1A
- Sspon.02G0035780-1B
- Sspon.05G0024010-2C
- Sspon.01G0014470-1T
- Sspon.01G0052090-1C
- Sspon.01G0037090-2C
- Sspon.05G0024010-1B
